Regulon: MLOC_54829 targets
Species: Hordeum vulgare
Database: PlantRegMap
Method: promoter motif matches that lie in conserved elements or pass the FunTFBS conservation filter

Targets with a functional binding site (FunTFBS) (8):
MLOC_11818, MLOC_37208, MLOC_43178, MLOC_55912, MLOC_55914, MLOC_5684, MLOC_6380, MLOC_80130

Targets with a motif in a conserved element (36):
EPlHVUG00000010014, EPlHVUG00000010034, EPlHVUG00000010053, EPlHVUG00000010057, MLOC_10498, MLOC_11897, MLOC_12731, MLOC_14196, MLOC_15528, MLOC_15664, MLOC_17133, MLOC_20568, MLOC_23666, MLOC_37133, MLOC_40000, MLOC_44453, MLOC_46471, MLOC_52114, MLOC_52704, MLOC_52843, MLOC_55353, MLOC_56626, MLOC_57153, MLOC_60358, MLOC_6195,
MLOC_63152, MLOC_6458, MLOC_67648, MLOC_69480, MLOC_70549, MLOC_71237, MLOC_72363, MLOC_72640, MLOC_72921, MLOC_9833, MLOC_9891
